Organism: Anaerolineaceae bacterium oral taxon 439 W11661, genome GCA_001717545.1 (Chloroflexota); 5 of 5 orthologous groups of one pathway present.

- DeoD, Purine-nucleoside phosphorylase (COG0813; EC 2.4.2.1): BEQ56_10270 (AOH43827.1, 248 aa), BEQ56_10340 (AOH43841.1, 236 aa)
- XapA, Purine nucleoside phosphorylase (COG0005; EC 2.4.2.1): BEQ56_05445 (AOH42966.1, 278 aa), BEQ56_06335 (AOH43128.1, 273 aa)
- Apt, Adenine/guanine phosphoribosyltransferases (COG0503; EC 2.4.2.7): BEQ56_09245 (AOH44491.1, 194 aa)
- HptA, Hypoxanthine-guanine phosphoribosyltransferase (COG0634; EC 2.4.2.8): BEQ56_08005 (AOH43422.1, 183 aa), BEQ56_08115 (AOH43443.1, 189 aa)
- Hpt1, Hypoxanthine phosphoribosyltransferase (COG2236; EC  2.4.2.8;EC 2.4.2.22): BEQ56_02315 (AOH42417.1, 168 aa)

Pathway or system: Purine salvage.
